EMBL GEMs Psychroserpens jangbogonensis PAMC 27130: Pyrimidine metabolism
Organism: Psychroserpens jangbogonensis PAMC 27130
5 reactions and 4 genes.
The model file names no subsystems; reactions are grouped by the subsystem or pathway that their identifiers have in BiGG, VMH, KEGG or MetaCyc, so a group may be only a fragment of its pathway.

reaction | equation | compartment | EC | gene rule | PMID
DCMPDA: DCMP deaminase | DCMP + H+ + H2O ⇌ DUMP + Ammonium | cytosol | 3.5.4.12 | WP_033957434.1 | -
PYNP1: Pyrimidine-nucleoside phosphorylase (cytosine) | Cytosine + Alpha-D-Ribose 1-phosphate → Cytidine + Phosphate | cytosol | 2.4.2.2 | WP_033961910.1 | -
ITCY: ITP:cytidine 5'-phosphotransferase | Cytidine + ITP → CMP + H+ + IDP | cytosol | 2.7.1.48 | WP_033956365.1 | -
PYK5: Pyruvate kinase(5) | H+ + IDP + Phosphoenolpyruvate → ITP + Pyruvate | cytosol | 2.7.1.40 | WP_033959399.1 | -
URIK3: Uridine kinase (ITP:Uridine) | ITP + Uridine → H+ + IDP + UMP | cytosol | 2.7.1.48 | WP_033956365.1 | -